A KEGG organism pathway
Organism: Ancylobacter sp. TS-1 (Prokaryotes > Bacteria > Alphaproteobacteria > Ancylobacter)
Projected from a reference pathway through KEGG orthologs, so not all of it need apply to this organism.

Reaction sequence 1 (genes listed for only part of it)
Step 1: UDP-N-acetyl-alpha-D-glucosamine => UDP-3-O-(3-hydroxytetradecanoyl)-N-acetylglucosamine. (3R)-3-Hydroxytetradecanoyl-[acyl-carrier protein] + UDP-N-acetyl-alpha-D-glucosamine <=> Acyl-carrier protein + UDP-3-O-(3-hydroxytetradecanoyl)-N-acetylglucosamine (R04567, EC 2.3.1.129). Catalysed by UDP-N-acetylglucosamine acyltransferase: lpxA (GBB76_04745).
Step 2: UDP-3-O-(3-hydroxytetradecanoyl)-N-acetylglucosamine => UDP-3-O-(3-hydroxytetradecanoyl)-D-glucosamine. UDP-3-O-(3-hydroxytetradecanoyl)-N-acetylglucosamine + H2O <=> UDP-3-O-(3-hydroxytetradecanoyl)-D-glucosamine + Acetate (R04587, EC 3.5.1.108). Catalysed by UDP-3-O-[3-hydroxymyristoyl] N-acetylglucosamine deacetylase: GBB76_09590.
Step 3: UDP-3-O-(3-hydroxytetradecanoyl)-D-glucosamine => UDP-2,3-bis(3-hydroxytetradecanoyl)glucosamine. UDP-3-O-(3-hydroxytetradecanoyl)-D-glucosamine + (3R)-3-Hydroxytetradecanoyl-[acyl-carrier protein] <=> UDP-2,3-bis(3-hydroxytetradecanoyl)glucosamine + Acyl-carrier protein (R04550, EC 2.3.1.191). Catalysed by UDP-3-O-[3-hydroxymyristoyl] glucosamine N-acyltransferase: lpxD (GBB76_04755).
Step 4: UDP-2,3-bis(3-hydroxytetradecanoyl)glucosamine => Lipid X. UDP-2,3-bis(3-hydroxytetradecanoyl)glucosamine + H2O <=> UMP + Lipid X (R04549, EC 3.6.1.54). Catalysed by UDP-2,3-diacylglucosamine hydrolase: GBB76_04740.
Step 5: UDP-2,3-bis(3-hydroxytetradecanoyl)glucosamine + Lipid X => Lipid A disaccharide. UDP-2,3-bis(3-hydroxytetradecanoyl)glucosamine + Lipid X <=> UDP + Lipid A disaccharide (R04606, EC 2.4.1.182). Catalysed by lipid-A-disaccharide synthase: lpxB (GBB76_04735).
Step 6: Lipid A disaccharide => 2,3,2'3'-Tetrakis(3-hydroxytetradecanoyl)-D-glucosaminyl-1,6-beta-D-glucosamine 1,4'-bisphosphate. ATP + Lipid A disaccharide <=> ADP + 2,3,2'3'-Tetrakis(3-hydroxytetradecanoyl)-D-glucosaminyl-1,6-beta-D-glucosamine 1,4'-bisphosphate (R04657, EC 2.7.1.130). Catalysed by tetraacyldisaccharide 4'-kinase: GBB76_13825.
Step 7: 2,3,2'3'-Tetrakis(3-hydroxytetradecanoyl)-D-glucosaminyl-1,6-beta-D-glucosamine 1,4'-bisphosphate => 3-Deoxy-D-manno-octulosonyl-lipid IV(A). 2,3,2'3'-Tetrakis(3-hydroxytetradecanoyl)-D-glucosaminyl-1,6-beta-D-glucosamine 1,4'-bisphosphate + CMP-3-deoxy-D-manno-octulosonate <=> 3-Deoxy-D-manno-octulosonyl-lipid IV(A) + CMP (R04658, EC 2.4.99.12). Catalysed by 3-deoxy-D-manno-octulosonic-acid transferase: GBB76_13820.
Step 8: 3-Deoxy-D-manno-octulosonyl-lipid IV(A) => KDO2-lipid IVA. 3-Deoxy-D-manno-octulosonyl-lipid IV(A) + CMP-3-deoxy-D-manno-octulosonate <=> KDO2-lipid IVA + CMP (R05074, EC 2.4.99.13). Catalysed by 3-deoxy-D-manno-octulosonic-acid transferase: GBB76_13820.
Step 9: KDO2-lipid IVA => Lauroyl-KDO2-lipid IV(A). Dodecanoyl-[acyl-carrier protein] + KDO2-lipid IVA <=> Lauroyl-KDO2-lipid IV(A) + Acyl-carrier protein (R05146, EC 2.3.1.241). Catalysed by Kdo2-lipid IVA lauroyltransferase/acyltransferase: GBB76_01445.
Step 10: Lauroyl-KDO2-lipid IV(A) => KDO2-lipid A. Reaction R05075. No gene is listed for this step.

Further reactions
* D-Arabinose 5-phosphate => 3-Deoxy-D-manno-octulosonate 8-phosphate. 3-Deoxy-D-manno-octulosonate 8-phosphate + Orthophosphate <=> Phosphoenolpyruvate + D-Arabinose 5-phosphate + H2O (R03254, EC 2.5.1.55). Catalysed by 2-dehydro-3-deoxyphosphooctonate aldolase (KDO 8-P synthase): kdsA (GBB76_04940).
* 3-Deoxy-D-manno-octulosonate => CMP-3-deoxy-D-manno-octulosonate. CTP + 3-Deoxy-D-manno-octulosonate <=> Diphosphate + CMP-3-deoxy-D-manno-octulosonate (R03351, EC 2.7.7.38). Catalysed by 3-deoxy-manno-octulosonate cytidylyltransferase (CMP-KDO synthetase): GBB76_16095.
* Octadecanoyl-[acyl-carrier protein] + H. pylori KDO2-lipid IVA <=> Stearoyl-KDO2-lipid IVA + Acyl-carrier protein (R12193, EC 2.3.1.-). Catalysed by Kdo2-lipid IVA lauroyltransferase/acyltransferase: GBB76_01445.
* D-Arabinose 5-phosphate <=> D-Ribulose 5-phosphate (R01530, EC 5.3.1.13). Catalysed by arabinose-5-phosphate isomerase: GBB76_04935.
* 3-Deoxy-D-manno-octulosonyl-lipid IV(A) + CMP-3-deoxy-D-manno-octulosonate <=> Di[3-deoxy-D-manno-octulosonyl]-lipid IV(A) + CMP (R06285, EC 2.4.99.13). Catalysed by 3-deoxy-D-manno-octulosonic-acid transferase: GBB76_13820.

Name of this pathway: Lipopolysaccharide biosynthesis - Ancylobacter sp. TS-1
KEGG pathway anc00540
Class: Metabolism > Glycan biosynthesis and metabolism
